Pathway: Phagosome - Anser cygnoides (swan goose)
KEGG pathway acyg04145
Organism: Anser cygnoides (swan goose) (Eukaryotes > Animals > Birds > Anseriformes)
Projected from a reference pathway through KEGG orthologs, so not all of it need apply to this organism.
Class: Cellular Processes > Transport and catabolism

Phagocytosis is the process of taking in relatively large particles by a cell, and is a central mechanism in the tissue remodeling, inflammation, and defense against infectious agents. A phagosome is formed when the specific receptors on the phagocyte surface recognize ligands on the particle surface. After formation, nascent phagosomes progressively acquire digestive characteristics. This maturation of phagosomes involves regulated interaction with the other membrane organelles, including recycling endosomes, late endosomes and lysosomes. The fusion of phagosomes and lysosomes releases toxic products that kill most bacteria and degrade them into fragments. However, some bacteria have strategies to escape the bactericidal mechanisms associated with phagocytosis and survive within host phagocytes.

## Interactions and regulation (reference wiring, genes placed by orthology)
The complex of EEA1 + RAB5A/RAB5B/RAB5C binds PIK3C3.
The complex of DYNC1H1 group (DYNC1H1, DYNC2H1, DYNC1I2, DYNC1I1, DYNC1LI2, DYNC1LI1) + RAB7A/RAB7B + RILP binds the complex of TUBA1B group (TUBA1B, 106030923 [TUBA], 106045884 [TUBA], 125181724 [TUBA]) + TUBB6 group (TUBB6, TUBB4B, TUBB1, TUBB3, TUBB, 106043857 [TUBB], 106043858 [TUBB]).
TUBA1B group binds TUBB6 group.

## Genes
PIK3C3 (106037333): phosphatidylinositol 3-kinase catalytic subunit type 3 isoform X3 [K00914; EC 2.7.1.137]
PIKFYVE (106030055): 1-phosphatidylinositol 3-phosphate 5-kinase isoform X3 [K00921; EC 2.7.1.150]
PIK3CA (106032026): phosphatidylinositol 4,5-bisphosphate 3-kinase catalytic subunit alpha isoform [K00922; EC 2.7.1.153]
PIK3CB (106040311): phosphatidylinositol 4,5-bisphosphate 3-kinase catalytic subunit beta isoform [K00922; EC 2.7.1.153]
PIK3CD (106044285): phosphatidylinositol 4,5-bisphosphate 3-kinase catalytic subunit delta isoform isoform X2 [K00922; EC 2.7.1.153]
106044775: intestinal-type alkaline phosphatase-like [K01077; EC 3.1.3.1]
106044783: LOW QUALITY PROTEIN: intestinal-type alkaline phosphatase-like [K01077; EC 3.1.3.1]
ALPL (106048618): alkaline phosphatase, tissue-nonspecific isozyme [K01077; EC 3.1.3.1]
106049561: mast cell protease 1A-like isoform X1 [K01319; EC 3.4.21.20]
CTSB (106038130): cathepsin B [K01363; EC 3.4.22.1]
106044971: procathepsin L-like isoform X2 [K01365; EC 3.4.22.15]
CTSL (106045392): procathepsin L [K01365; EC 3.4.22.15]
CTSS (106049275): cathepsin S [K01368; EC 3.4.22.27]
CTSK (106049270): cathepsin K [K01371; EC 3.4.22.38]
CTSD (106042625): cathepsin D [K01379; EC 3.4.23.5]
MMP9 (106047143): matrix metalloproteinase-9 [K01403; EC 3.4.24.35]
DNM3 (106041566): dynamin-3 isoform X1 [K01528; EC 3.6.5.5]
DNM1 (106047297): dynamin-1 isoform X1 [K01528; EC 3.6.5.5]
ATP6V1H (106038423): V-type H+-transporting ATPase subunit H [K02144]
ATP6V1A (106045723): V-type proton ATPase catalytic subunit A [K02145; EC 7.1.2.2]
136788090: V-type proton ATPase catalytic subunit A-like [K02145; EC 7.1.2.2]
ATP6V0D2 (106030550): V-type H+-transporting ATPase subunit d [K02146]
ATP6V0D1 (106033177): V-type H+-transporting ATPase subunit d [K02146]
ATP6V1B1 (106043177): V-type H+-transporting ATPase subunit B [K02147]
ATP6V1B2 (106044427): V-type H+-transporting ATPase subunit B [K02147]
ATP6V1C2 (106030722): V-type H+-transporting ATPase subunit C [K02148]
ATP6V1C1 (106035316): V-type H+-transporting ATPase subunit C [K02148]
ATP6V1D (106031682): V-type H+-transporting ATPase subunit D [K02149]
ATP6V1E1 (106031039): V-type H+-transporting ATPase subunit E [K02150]
ATP6V1F (136790585): V-type H+-transporting ATPase subunit F [K02151]
ATP6V1G1 (106037155): V-type H+-transporting ATPase subunit G [K02152]
ATP6V1G3 (125183155): V-type H+-transporting ATPase subunit G [K02152]
ATP6V0E1 (106042749): V-type H+-transporting ATPase subunit e [K02153]
ATP6V0E2 (125182401): V-type H+-transporting ATPase subunit e [K02153]
ATP6V0A4 (106031020): V-type H+-transporting ATPase subunit a [K02154]
ATP6V0A2 (106031422): V-type H+-transporting ATPase subunit a [K02154]
ATP6V0A1 (106048007): V-type H+-transporting ATPase subunit a [K02154]
TCIRG1 (106048262): V-type H+-transporting ATPase subunit a [K02154]
ATP6V0C (106046339): V-type H+-transporting ATPase 16kDa proteolipid subunit [K02155]
PIK3R3 (106033049): phosphatidylinositol 3-kinase regulatory subunit gamma isoform X3 [K02649]
PIK3R1 (106042106): phosphatidylinositol 3-kinase regulatory subunit alpha isoform X3 [K02649]
PIK3R2 (106045000): phosphatidylinositol 3-kinase regulatory subunit beta isoform X2 [K02649]
ATP6V0B (106049038): V-type H+-transporting ATPase 21kDa proteolipid subunit [K03661]
106044527: V-type H+-transporting ATPase S1 subunit [K03662]
C3 (106049436): complement C3 [K03990]
MBL (106032387): mannose-binding lectin [K03991]
CR1 (106041274): complement receptor type 1 [K04011]
RAC1 (106033506): Ras-related C3 botulinum toxin substrate 1 [K04392]
DCTN1 (106043206): dynactin 1 [K04648]
THBS4 (106042117): thrombospondin 2/3/4/5 [K04659]
THBS2 (106044590): thrombospondin 2/3/4/5 [K04659]
COMP (106047968): thrombospondin 2/3/4/5 [K04659]
THBS3 (106048533): thrombospondin 2/3/4/5 [K04659]
CFTR (106042053): cystic fibrosis transmembrane conductance regulator [K05031; EC 5.6.1.6]
125179680: toll-like receptor 1 [K05398]
TAP1 (106029502): antigen peptide transporter 1 [K05653; EC 7.4.2.14]
TAP2 (106029503): antigen peptide transporter 2 isoform X1 [K05654; EC 7.4.2.14]
ACTB (106032077): actin beta/gamma 1 [K05692]
106044233: actin beta/gamma 1 [K05692]
ACTG1 (106049407): actin beta/gamma 1 [K05692]
ITGB1 (106042674): integrin beta-1 isoform X2 [K05719]
SYK (106045101): tyrosine-protein kinase SYK isoform X1 [K05855; EC 2.7.10.2]
CD36 (106035563): platelet glycoprotein 4 [K06259]
ITGB2 (106030119): integrin beta-2 [K06464]
ITGA2 (106035652): integrin alpha-2 [K06481]
ITGA5 (125181877): integrin alpha 5 [K06484]
ITGAV (106034465): integrin alpha-V [K06487]
ITGB3 (106045987): integrin beta-3 isoform X2 [K06493]
CD63 (136788018): CD63 antigen [K06497]
LAMP2 (106038540): lysosome-associated membrane glycoprotein 2 isoform X1 [K06528]
LAMP1 (106046443): lysosome-associated membrane glycoprotein 1 [K06528]
PLA2R1 (106029821): secretory phospholipase A2 receptor [K06560]
106030343: macrophage mannose receptor 1-like isoform X2 [K06560]
106030344: macrophage mannose receptor 1-like [K06560]
106030345: macrophage mannose receptor 1-like isoform X1 [K06560]
106030346: macrophage mannose receptor 1-like isoform X1 [K06560]
106030347: LOW QUALITY PROTEIN: macrophage mannose receptor 1-like [K06560]
MRC2 (106045956): LOW QUALITY PROTEIN: C-type mannose receptor 2 [K06560]
FBXL12 (106049482): F-box/LRR-repeat protein 12 [K06563]
ITGB5 (106029904): integrin beta 5 [K06588]
136788374: class II histocompatibility antigen, B-L beta chain-like [K06752]
SEC61G (106046414): protein transport protein Sec61 subunit gamma [K07342]
106030923: tubulin alpha-8 chain [K07374]
106045884: tubulin alpha-1C chain [K07374]
125181724: tubulin alpha-1A chain [K07374]
TUBA1B (136788037): tubulin alpha-1B chain [K07374]
TUBB6 (106034946): tubulin beta [K07375]
TUBB4B (106037099): tubulin beta [K07375]
TUBB1 (106042213): tubulin beta [K07375]
106043857: tubulin beta [K07375]
106043858: tubulin beta [K07375]
TUBB3 (106046590): tubulin beta [K07375]
TUBB (106049663): tubulin beta [K07375]
RAC2 (106035903): Ras-related C3 botulinum toxin substrate 2 [K07860]
RAB27A (106033785): Ras-related protein Rab-27A [K07885]
RAB27B (106044917): Ras-related protein Rab-27B [K07886]
RAB5A (106030269): Ras-related protein Rab-5A [K07887]
RAB5B (125181269): Ras-related protein Rab-5B [K07888]
RAB5C (106048024): Ras-related protein Rab-5C [K07889]
RAB7A (106037999): ras-related protein Rab-7a [K07897; EC 3.6.5.2]
RAB7B (106041290): Ras-related protein Rab-7B [K07898]
CYBA (136791769): cytochrome b-245, alpha polypeptide [K08009]
NCF2 (106042500): neutrophil cytosolic factor 2 [K08010]
NCF1 (106041051): neutrophil cytosolic factor 1 [K08011]
NCF4 (106035927): neutrophil cytosolic factor 4 [K08012]
CANX (106032811): calnexin [K08054]
CALR (106029513): calreticulin [K08057]
CALR3 (106044940): calreticulin-3 [K08057]
PIK3R4 (106046659): phosphoinositide 3-kinase regulatory subunit 4 [K08333; EC 2.7.11.1]
BECN1 (106048000): beclin [K08334]
ATG12 (106047874): ubiquitin-like protein ATG12 [K08336]
ATG7 (106040058): ubiquitin-like modifier-activating enzyme ATG7 isoform X2 [K08337]
ATG5 (106032616): autophagy-related protein 5 [K08339]
GABARAPL1 (106046295): gamma-aminobutyric acid receptor-associated protein-like 1 isoform X1 [K08341]
GABARAPL2 (106046608): gamma-aminobutyric acid receptor-associated protein-like 2 [K08341]
GABARAP (136787888): GABA(A) receptor-associated protein [K08341]
ATG4C (106032972): cysteine protease ATG4C [K08342; EC 3.4.22.-]
ATG4A (106038544): cysteine protease ATG4A isoform X1 [K08342; EC 3.4.22.-]
ATG4B (106039240): cysteine protease ATG4B [K08342; EC 3.4.22.-]
ATG3 (106037070): ubiquitin-like-conjugating enzyme ATG3 [K08343]
STX7 (106032500): syntaxin 7 [K08488]
STX18 (106033378): syntaxin 18 [K08492]
SNAP23 (106042858): synaptosomal-associated protein 23 [K08508]
VAMP7 (106047491): vesicle-associated membrane protein 7 [K08515]
SEC22B (106041544): vesicle transport protein SEC22 [K08517]
SEC61B (106036024): protein transport protein Sec61 subunit beta [K09481]
COLEC12 (106037559): collectin sub-family member 12 [K10062]
M6PR (106048084): cation-dependent mannose-6-phosphate receptor [K10089]
106037111: ficolin [K10104]
TLR2 (106032265): toll-like receptor 2 isoform X1 [K10159]
106032266: toll-like receptor 2 type-2 isoform X1 [K10159]
TLR4 (106037141): toll-like receptor 4 [K10160]
106039090: toll-like receptor 1 isoform X1 [K10169]
DYNC1H1 (106046985): dynein cytoplasmic 1 heavy chain [K10413]
DYNC2H1 (106034161): dynein cytoplasmic 2 heavy chain [K10414]
DYNC1I2 (106029993): dynein cytoplasmic 1 intermediate chain [K10415]
DYNC1I1 (106037528): dynein cytoplasmic 1 intermediate chain [K10415]
DYNC1LI2 (106033269): dynein cytoplasmic 1 light intermediate chain [K10416]
DYNC1LI1 (106043316): dynein cytoplasmic 1 light intermediate chain [K10416]
DYNC2LI1 (106031611): dynein cytoplasmic 2 light intermediate chain [K10417]
106031352: dynein light chain 1, cytoplasmic-like isoform X1 [K10418]
DYNLRB2 (106033274): dynein light chain roadblock-type [K10419]
DYNLRB1 (106045426): dynein light chain roadblock-type [K10419]
DYNLT3 (106042165): dynein light chain Tctex-type 1/3 [K10420]
DYNLT1 (106044254): dynein light chain Tctex-type 1/3 [K10420]
136787981: dynactin subunit 2-like [K10424]
DCTN3 (106048596): dynactin 3 [K10425]
DCTN4 (106032830): dynactin 4 [K10426]
DCTN5 (106046038): dynactin 5 [K10427]
DCTN6 (136790736): dynactin 6 [K10428]
MAP1LC3A (106045437): microtubule-associated protein 1 light chain [K10435]
MAP1LC3B (106046517): microtubule-associated protein 1 light chain [K10435]
MAP1LC3C (106048126): microtubule-associated protein 1 light chain [K10435]
125181111: microtubule-associated protein 1 light chain [K10435]
106041022: LOW QUALITY PROTEIN: myeloperoxidase-like [K10789; EC 1.11.2.2]
MPO (106041024): myeloperoxidase [K10789; EC 1.11.2.2]
SEC61A1 (106038064): protein transport protein Sec61 subunit alpha [K10956]
SEC61A2 (106046212): protein transport protein Sec61 subunit alpha isoform X2 [K10956]
ANPEP (106048649): aminopeptidase N [K11140; EC 3.4.11.2]
HGS (106046753): hepatocyte growth factor-regulated tyrosine kinase substrate [K12182]
EEA1 (106036927): early endosome antigen 1 [K12478]
NOS1 (106045554): nitric oxide synthase 1 isoform X2 [K13240; EC 1.14.13.39]
VAMP2 (106029421): vesicle-associated membrane protein 2 [K13504]
106040258: vesicle-associated membrane protein 2 [K13504]
VAMP3 (106047225): vesicle-associated membrane protein 3 [K13505]
STX12 (106046567): syntaxin 12/13 [K13813]
RILP (106041391): Rab-interacting lysosomal protein [K13883]
MARCO (106039372): macrophage receptor with collagenous structure [K13884]
SCARB1 (106031181): scavenger receptor class B, member 1 [K13885]
106046114: lysozyme C-like [K13915; EC 3.2.1.17]
LYZ (106046934): lysozyme C [K13915; EC 3.2.1.17]
106041911: serum albumin [K16141]
ACTR1A (106031831): centractin [K16575]
ACTR10 (106037225): actin-related protein 10 [K16576]
THBS1 (106031773): thrombospondin 1 [K16857]
ATG16L1 (106040296): autophagy-related protein 16-1 [K17890]
RUBCN (106044815): run domain Beclin-1 interacting and cysteine-rich containing protein [K19330]
RABGEF1 (106041460): Rab5 GDP/GTP exchange factor [K20131]
OSBPL1A (106037584): oxysterol-binding protein-related protein 1/2 [K20174]
OSBPL2 (106040811): oxysterol-binding protein-related protein 1/2 [K20174]
VPS11 (106039840): vacuolar protein sorting-associated protein 11 [K20179]
VPS16 (106043185): vacuolar protein sorting-associated protein 16 [K20180]
VPS18 (106043247): vacuolar protein sorting-associated protein 18 [K20181]
VPS33A (106031412): vacuolar protein sorting-associated protein 33A [K20182]
VPS39 (106042940): Vam6/Vps39-like protein vacuolar protein sorting-associated protein 39 [K20183]
VPS41 (106042875): vacuolar protein sorting-associated protein 41 [K20184]
MON1A (106048762): vacuolar fusion protein MON1 [K20195]
MON1B (125181767): vacuolar fusion protein MON1 [K20195]
UVRAG (106042396): UV radiation resistance-associated gene protein [K21249]
CYBB (106042157): NADPH oxidase 2 [K21421; EC 1.-.-.-]
HVCN1 (106031116): voltage-gated hydrogen channel 1 [K22644]
DNM2 (106029339): LOW QUALITY PROTEIN: dynamin-2 [K23484; EC 3.6.5.5]
106032855: T-cell immunoglobulin and mucin domain-containing protein 4 [K26936]
CCZ1 (106033514): vacuolar fusion protein CCZ1, animal type [K27045]
GAPVD1 (106040715): GTPase-activating protein and VPS9 domain-containing protein 1 [K27566]
